AGORA2 Plesiomonas shigelloides GN7: Valine, leucine, and isoleucine metabolism
Organism: Plesiomonas shigelloides GN7
27 reactions and 24 genes.
Reactions are grouped by the subsystem they have in other AGORA2 strains.

1. (R)-2,3-Dihydroxy-3-methylpentanoate:NADP+ oxidoreductase, EC 1.1.1.86
   (R)-2,3-Dihydroxy-3-methylpentanoate + NADP+ ⇌ (R)-3-Hydroxy-3-methyl-2-oxopentanoate + H+ + NADPH  (cytoplasm)
   Genes: Plesiomonas_shigelloides_GN7__.RAST.CDS.2548

2. (S)-2-Aceto-2-hydroxybutanoate isomerase, EC 1.1.1.86, 5.4.99.3
   (S)-2-Aceto-2-hydroxybutanoate ⇌ (R)-3-Hydroxy-3-methyl-2-oxopentanoate  (cytoplasm)
   Genes: Plesiomonas_shigelloides_GN7__.RAST.CDS.2548

3. acyl-CoA dehydrogenase (Isobutiryl-CoA), EC 1.3.8.1
   2 isobutyryl-CoA(4-) + O2 → 2 2-Methylprop-2-enoyl-CoA + 2 H2O  (cytoplasm)
   Genes: Plesiomonas_shigelloides_GN7__.RAST.CDS.505 or Plesiomonas_shigelloides_GN7__.RAST.CDS.3127

4. dihydroxy-acid dehydratase (2,3-dihydroxy-3-methylbutanoate), EC 4.2.1.9
   (R)-2,3-Dihydroxy-3-methylbutanoate → 3-methyl-2-oxobutanoate + H2O  (cytoplasm)
   Genes: Plesiomonas_shigelloides_GN7__.RAST.CDS.2545 or Plesiomonas_shigelloides_GN7__.RAST.CDS.1812

5. 3-methyl-2-oxobutanoate synthase, EC 2.3.3.13, 4.1.3.12
   3-Carboxy-3-hydroxy-4-methylpentanoate + CoA + H+ ⇌ 3-methyl-2-oxobutanoate + Acetyl-CoA + H2O  (cytoplasm)
   Genes: Plesiomonas_shigelloides_GN7__.RAST.CDS.884

6. Valine Transaminase, EC 2.6.1.42, 2.6.1.6
   2-Oxoglutarate + L-valine ⇌ 3-methyl-2-oxobutanoate + L-glutamate  (cytoplasm)
   Genes: Plesiomonas_shigelloides_GN7__.RAST.CDS.2544

7. Valine-pyruvate aminotransferase, reversible, EC 2.6.1.66
   Pyruvate + L-valine ⇌ 3-methyl-2-oxobutanoate + L-alanine  (cytoplasm)
   Genes: Plesiomonas_shigelloides_GN7__.RAST.CDS.2432 or Plesiomonas_shigelloides_GN7__.RAST.CDS.2433

8. Isoleucine Transaminase, EC 2.6.1.42
   2-Oxoglutarate + L-isoleucine ⇌ 3-methyl-2-oxopentanoate + L-glutamate  (cytoplasm)
   Genes: Plesiomonas_shigelloides_GN7__.RAST.CDS.2544

9. 2-oxoisovalerate dehydrogenase (acylating; 3-methyl-2-oxopentanoate), EC 1.2.1.25
   3-methyl-2-oxopentanoate + CoA + NAD+ → 2-methylbutanoyl-CoA(4-) + CO2 + NADH  (cytoplasm)

10. (S)-2-methylbutanoyl-CoA:oxygen 2,3-oxidoreductase, EC 1.3.8.1
   2 2-methylbutanoyl-CoA(4-) + O2 → 2 2-methylcrotonoyl-CoA(4-) + 2 H2O  (cytoplasm)
   Genes: Plesiomonas_shigelloides_GN7__.RAST.CDS.505 or Plesiomonas_shigelloides_GN7__.RAST.CDS.3127

11. Leucine Transaminase, EC 2.6.1.42, 2.6.1.6, 2.6.1.67
   2-Oxoglutarate + L-leucine ⇌ 4-methyl-2-oxopentanoate + L-glutamate  (cytoplasm)
   Genes: Plesiomonas_shigelloides_GN7__.RAST.CDS.2544

12. 2-oxoisovalerate dehydrogenase (acylating; 4-methyl-2-oxopentaoate), EC 1.2.1.25
   4-methyl-2-oxopentanoate + CoA + NAD+ ⇌ CO2 + Isovaleryl-CoA + NADH  (cytoplasm)

13. Dihydroxy-acid dehydratase (2,3-dihydroxy-3-methylpentanoate), EC 4.2.1.9
   (R)-2,3-Dihydroxy-3-methylpentanoate → 3-methyl-2-oxopentanoate + H2O  (cytoplasm)
   Genes: Plesiomonas_shigelloides_GN7__.RAST.CDS.2545 or Plesiomonas_shigelloides_GN7__.RAST.CDS.1812

14. 3 hydroxyisobutyrate dehydrogenase, EC 1.1.1.31
   3-hydroxy-2-methylpropanoate + NAD+ → 2-methyl-3-oxopropanoate + H+ + NADH  (cytoplasm)
   Genes: Plesiomonas_shigelloides_GN7__.RAST.CDS.2420 or Plesiomonas_shigelloides_GN7__.RAST.CDS.1418

15. methylmalonate-semialdehyde dehydrogenase, EC 1.2.1.27
   2-methyl-3-oxopropanoate + CoA + NAD+ → CO2 + NADH + Propanoyl-CoA  (cytoplasm)
   Genes: Plesiomonas_shigelloides_GN7__.RAST.CDS.3636

16. 3-isopropylmalate dehydrogenase (EC 1.1.1.85)
   3-Carboxy-2-hydroxy-4-methylpentanoate + NAD+ ⇌ 3-Carboxy-4-methyl-2-oxopentanoate + H+ + NADH  (cytoplasm)
   Genes: Plesiomonas_shigelloides_GN7__.RAST.CDS.883

17. 3-isopropylmalate dehydratase, EC 4.2.1.33
   3-Carboxy-2-hydroxy-4-methylpentanoate ⇌ 2-Isopropylmaleate + H2O  (cytoplasm)
   Genes: Plesiomonas_shigelloides_GN7__.RAST.CDS.881 or Plesiomonas_shigelloides_GN7__.RAST.CDS.882 or (Plesiomonas_shigelloides_GN7__.RAST.CDS.881 and Plesiomonas_shigelloides_GN7__.RAST.CDS.882)

18. 2-isopropylmalate hydratase, EC 4.2.1.33
   2-Isopropylmaleate + H2O ⇌ 3-Carboxy-3-hydroxy-4-methylpentanoate  (cytoplasm)
   Genes: Plesiomonas_shigelloides_GN7__.RAST.CDS.881 or Plesiomonas_shigelloides_GN7__.RAST.CDS.882 or (Plesiomonas_shigelloides_GN7__.RAST.CDS.881 and Plesiomonas_shigelloides_GN7__.RAST.CDS.882)

19. ketol-acid reductoisomerase (2,3-dihydroxy-3-methylbutanoate), EC 1.1.1.86
   (R)-2,3-Dihydroxy-3-methylbutanoate + NADP+ ⇌ (S)-2-Acetolactate + H+ + NADPH  (cytoplasm)
   Genes: Plesiomonas_shigelloides_GN7__.RAST.CDS.2548

20. 2-Acetolactate pyruvate-lyase (carboxylating), EC 2.2.1.6
   (S)-2-Acetolactate + Thiamine diphosphate ⇌ Hydroxy ethyl Thiamin diphosphate + Pyruvate  (cytoplasm)
   Genes: (Plesiomonas_shigelloides_GN7__.RAST.CDS.2543 or Plesiomonas_shigelloides_GN7__.RAST.CDS.889) and (Plesiomonas_shigelloides_GN7__.RAST.CDS.2542 or Plesiomonas_shigelloides_GN7__.RAST.CDS.888)

21. (S)-2-Aceto-2-hydroxybutanoate pyruvate-lyase (carboxylating), EC 2.2.1.6
   2-Oxobutanoate + Hydroxy ethyl Thiamin diphosphate ⇌ (S)-2-Aceto-2-hydroxybutanoate + Thiamine diphosphate  (cytoplasm)
   Genes: (Plesiomonas_shigelloides_GN7__.RAST.CDS.889 or Plesiomonas_shigelloides_GN7__.RAST.CDS.2543) and (Plesiomonas_shigelloides_GN7__.RAST.CDS.888 or Plesiomonas_shigelloides_GN7__.RAST.CDS.2542)

22. pyruvatethiamin diphosphate acetaldehydetransferase, EC 2.2.1.6
   H+ + Pyruvate + Thiamine diphosphate → CO2 + Hydroxy ethyl Thiamin diphosphate  (cytoplasm)
   Genes: Plesiomonas_shigelloides_GN7__.RAST.CDS.1642 or ((Plesiomonas_shigelloides_GN7__.RAST.CDS.2542 or Plesiomonas_shigelloides_GN7__.RAST.CDS.888) and (Plesiomonas_shigelloides_GN7__.RAST.CDS.2543 or Plesiomonas_shigelloides_GN7__.RAST.CDS.889)) or Plesiomonas_shigelloides_GN7__.RAST.CDS.2744

23. Lipoamide synthase, EC 1.2.4.1
   S-Acetyldihydrolipoamide + Thiamine diphosphate → Hydroxy ethyl Thiamin diphosphate + lipoamide  (cytoplasm)
   Genes: Plesiomonas_shigelloides_GN7__.RAST.CDS.2744

24. (S)-2-Acetolactate isomerase, EC 5.4.99.3, 1.1.1.86
   (S)-2-Acetolactate ⇌ 2-Oxo-3-hydroxyisovalerate  (cytoplasm)
   Genes: Plesiomonas_shigelloides_GN7__.RAST.CDS.2548

25. ketol-acid reductoisomerase (2,3-dihydroxy-3-methylbutanoate), EC 1.1.1.86
   (R)-2,3-Dihydroxy-3-methylbutanoate + NADP+ ⇌ 2-Oxo-3-hydroxyisovalerate + H+ + NADPH  (cytoplasm)
   Genes: Plesiomonas_shigelloides_GN7__.RAST.CDS.2548

26. 2-Methylacetyl-CoA thiolase, EC 2.3.1.16
   2-methylacetoacetyl-CoA(4-) + CoA → Acetyl-CoA + Propanoyl-CoA  (cytoplasm)
   Genes: Plesiomonas_shigelloides_GN7__.RAST.CDS.1417 or Plesiomonas_shigelloides_GN7__.RAST.CDS.2421 or Plesiomonas_shigelloides_GN7__.RAST.CDS.687

27. methylmalonate-semialdehyde dehydrogenase (malonic semialdehyde), EC 1.2.1.27
   CoA + 3-oxopropanoate + NAD+ → Acetyl-CoA + CO2 + NADH  (cytoplasm)
   Genes: Plesiomonas_shigelloides_GN7__.RAST.CDS.3636